Methylglyoxal degradation in Lophotis ruficrista

Class: Secondary metabolite metabolism. Proteins placed by automatic annotation (unreviewed entries).

Sub-pathway: (R)-lactate from methylglyoxal
Step 1 of 2: lactoylglutathione lyase (EC 4.4.1.5). Genes: Glo1 (LOPRUF_R00401, A0A7K8JK30)
  (R)-S-lactoylglutathione = methylglyoxal + glutathione [RHEA:19069]
